ceramide degradation (generic)

Organism: Solanum lycopersicum
Source: TomatoCyc table of 20230103 (computationally predicted pathway/genome database)

Reaction steps:
1. a ceramide + H2O => a sphingoid base + a fatty acid (EC 3.5.1.23; RXN-11375)
   no enzyme is linked to this step in the database
2. a sphingoid base + ATP => a sphingoid 1-phosphate + ADP + H+ (EC 2.7.1.91; RXN-11376)
   enzyme: sphingoid base kinase, encoded by Solyc01g096500.3, Solyc02g079030.3, Solyc03g006630.3
3. a sphingoid 1-phosphate => O-phosphoethanolamine + an aldehyde (RXN-11377)
   no enzyme is linked to this step in the database

Genes (3): Solyc01g096500, Solyc02g079030, Solyc03g006630

Identifier: PWY-6483
Pathway class: Fatty Acid and Lipid Degradation
Evidence in the reference record: computational

Summary (from the reference record of this pathway):
General Background Sphingolipids are ubiquitous cell components present in eukaryotes and bacteria. A sphingolipid molecule is typically composed of a long-chain base (LCB, also known as sphingoid base), an amide linked fatty acyl chain, and a polar head. Ceramides (without a polar head group), glycosylceramides, and glycosylinositolphosphoceramides (GIPCs) are the predominant plant sphingolipids. Sphingomyelin, with phosphocholine as the polar head group, is the major sphingolipid in animals. Yeast contains predominantly inositolphosphoceramides (reviewed in [PMID 20028469]. Some physiological roles of sphingolipids have been determined. Ceramides have been well known as inducers of programmed cell death in animal cells, and the same role was evidenced in plants (reviewed in [PMID 20028469]). In plants, GIPCs are involved in maintaining Golgi and ER integrity, in symbiosis, and function as GPI anchors for proteins (reviewed in [PMID 20028469]). Glycosylsphingolipids play roles in increasing plasma membrane stability, reducing ion permeability and pathogenesis. They were also implicated in chilling and freezing tolerance, as well as drought tolerance in plants (reviewed in [PMID 20028469]). Free LCBs (sphingoids) and phosphorylated LCBs (LCB-Ps, sphingoid 1-phosphates) were implicated as mediators of cellular responses. Like ceramides, LCBs were shown to promote programmed cell death in mammalian and plant cells. LCB-Ps were shown to be signaling intermediates in various cellular responses such as proliferation, differentiation, and cytoskeleton organization (reviewed in [PMID 20028469]). About This Pathway Ceramides are degraded by ceramidases. Ceramidases hydrolyze the N-acyl linkage between the long chain bases and the fatty acyl moieties. Ceramidases have been well characterized from human, yeast and a number of other organisms. The only characterized plant ceramidase is a rice ceramidase which however did not act with any of the predominant plant ceramides in vitro [PMID 18547394]. Expressing the rice ceramidase in a yeast mutant increased the yeast endogenous phytoceramide level, which indicated a reverse ceramidase activity of the rice enzyme. The in planta role of this plant ceramidase is unclear. Free long chain bases liberated from ceramides are further degraded into corresponding aldehydes and a phosphorylethanolamine via the intermediate long chain base 1-phosphates.
